Tricarboxylic acid cycle in Anoxybacteroides tepidamans

Class: Carbohydrate metabolism. Proteins placed by automatic annotation (unreviewed entries).

Sub-pathway: oxaloacetate from (S)-malate (quinone route)
Step 1 of 1: malate dehydrogenase (quinone) (EC 1.1.5.4). Genes: mqo (HNQ34_000609, A0A7W8MTK0)
  (S)-malate + a quinone = a quinol + oxaloacetate [RHEA:46012]

Sub-pathway: isocitrate from oxaloacetate
Step 1 of 2: citrate synthase (unknown stereospecificity) (EC 2.3.3.16); citrate (Si)-synthase (EC 2.3.3.1). Genes: HNQ34_001609 (A0A7W8IQ18)
  oxaloacetate + acetyl-CoA + H2O = citrate + CoA + H(+) [RHEA:16845]
Step 2 of 2: aconitate hydratase (EC 4.2.1.3). Genes: HNQ34_000644 (A0A7W8IN37)
  citrate = D-threo-isocitrate [RHEA:10336]

Sub-pathway: succinate from succinyl-CoA (ligase route)
Step 1 of 1: succinate--CoA ligase (ADP-forming) (EC 6.2.1.5); succinate--CoA ligase (GDP-forming) (EC 6.2.1.4). Genes: sucD (HNQ34_000780, A0A7W8IND1), sucC (HNQ34_000781, A0A7W8INH9)
  succinate + ATP + CoA = succinyl-CoA + ADP + phosphate [RHEA:17661]
  GTP + succinate + CoA = succinyl-CoA + GDP + phosphate [RHEA:22120]

Not placed at a step:
Other members. Genes: HNQ34_000223 (A0A7W8INK8)
